Oscillatoria_sp__PCC_6506__Oscillatoria_sp__PCC_9029_net_KBase_model (jackmeersman/ComputationalBiologyResearch): Methane metabolism
Organism: Kamptonema sp. PCC 6506
5 reactions and 9 genes.
The model file names no subsystems; reactions are grouped by the subsystem or pathway that their identifiers have in BiGG, VMH, KEGG or MetaCyc, so a group may be only a fragment of its pathway.

- NAD + S-(Hydroxymethyl)glutathione ⇌ NADH + H+ + S-Formylglutathione in the cytosol_0. S-(hydroxymethyl)glutathione dehydrogenase (EC 1.-.-.-, 1.1.1.284), encoded by kb|g.595.peg.4334.
- H+ + CoM-S-S-CoB + Dihydromethanophenazine → CoM + HTP + Methanophenazine in the cytosol_0. Coenzyme B:coenzyme M:methanophenazine oxidoreductase (EC 1.8.98.1), encoded by ((kb|g.595.peg.4855 or kb|g.595.peg.4026)) or ((kb|g.595.peg.4923)).
- ATP + D-fructose-6-phosphate ⇌ ADP + H+ + D-fructose-1,6-bisphosphate in the cytosol_0. ATP:D-fructose-6-phosphate 1-phosphotransferase (EC 2.7.1.11), encoded by kb|g.595.peg.2442.
- H2O + D-fructose-1,6-bisphosphate → Phosphate + D-fructose-6-phosphate in the cytosol_0. D-Fructose-1,6-bisphosphate 1-phosphohydrolase (EC 3.1.3.11), encoded by ((kb|g.595.peg.2824)) or ((kb|g.595.peg.1875)).
- D-fructose-1,6-bisphosphate ⇌ Glycerone-phosphate + Glyceraldehyde3-phosphate in the cytosol_0. D fructose 1 6 bisphosphate D glyceraldehyde 3 phosphate lyase glycerone phosphate forming (EC 4.1.2.13), encoded by ((kb|g.595.peg.427)) or ((kb|g.595.peg.1805)).

Genes: kb|g.595.peg.2442, kb|g.595.peg.4334, kb|g.595.peg.2824, kb|g.595.peg.1875, kb|g.595.peg.427, kb|g.595.peg.1805, kb|g.595.peg.4855, kb|g.595.peg.4026, kb|g.595.peg.4923